congenital myasthenic syndrome 1B
Mus musculus, Rat Genome Database disease ontology annotations

A congenital myasthenic syndrome characterized by defects in postsynaptic neuromuscular junctions with early-onset progressive muscle weakness that has material basis in mutation in the CHRNA1 gene on chromosome 2q.

Identifier: DOID:0110662
Synonyms: CMS1B; congenital myasthenic syndrome 1B, fast-channel
Parent terms: is a autosomal dominant disease; is a autosomal recessive disease; is a Congenital Myasthenic Syndrome, Fast-Channel
Evidence codes: ISO sequence orthology

Genes annotated directly (1):
- Chrna1 (cholinergic receptor nicotinic alpha 1 subunit): ISO from OMIM; ISO from ClinVar PMID:10195214
